A KEGG organism pathway
Organism: Erwinia persicina (Prokaryotes > Bacteria > Enterobacteria > Erwinia)
Genes are placed on KEGG's reference pathway by orthology. The organism may not use every step.

Reactions:
  Propenoyl-CoA <=> 3-Hydroxypropionyl-CoA. 3-Hydroxypropionyl-CoA <=> Propenoyl-CoA + H2O (R03045, EC 4.2.1.17). Catalysed by 3-hydroxyacyl-CoA dehydrogenase / enoyl-CoA hydratase / 3-hydroxybutyryl-CoA epimerase: fadJ (CI789_02945); 3-hydroxyacyl-CoA dehydrogenase / enoyl-CoA hydratase / 3-hydroxybutyryl-CoA epimerase / enoyl-CoA isomerase: CI789_17465.
  3-Oxopropanoate => Acetyl-CoA. 3-Oxopropanoate + CoA + NAD+ <=> Acetyl-CoA + CO2 + NADH + H+ (R00705, EC 1.2.1.18, 1.2.1.27). Catalysed by malonate-semialdehyde dehydrogenase (acetylating) / methylmalonate-semialdehyde dehydrogenase: mmsA (CI789_19840).
  3-Oxopropanoate => Acetyl-CoA. 3-Oxopropanoate + CoA + NADP+ <=> Acetyl-CoA + CO2 + NADPH + H+ (R00706, EC 1.2.1.18). Catalysed by malonate-semialdehyde dehydrogenase (acetylating) / methylmalonate-semialdehyde dehydrogenase: mmsA.
  (Z)-But-2-ene-1,2,3-tricarboxylate <=> (2S,3R)-3-Hydroxybutane-1,2,3-tricarboxylate. (2S,3R)-3-Hydroxybutane-1,2,3-tricarboxylate <=> (Z)-But-2-ene-1,2,3-tricarboxylate + H2O (R04425, EC 4.2.1.99). Catalysed by aconitate hydratase 2 / 2-methylisocitrate dehydratase: acnB (CI789_14650).
  Propanoyl-CoA <=> Propionyladenylate. Propionyladenylate + CoA <=> AMP + Propanoyl-CoA (R00926, EC 6.2.1.1). Catalysed by acetyl-CoA synthetase: acs (CI789_16730).
  Propionyladenylate <=> Propanoate. ATP + Propanoate <=> Diphosphate + Propionyladenylate (R01354, EC 6.2.1.1). Catalysed by acetyl-CoA synthetase: acs.
  Propanoyl phosphate <=> Propanoyl-CoA. Propanoyl-CoA + Orthophosphate <=> Propanoyl phosphate + CoA (R00921, EC 2.3.1.8). Catalysed by phosphate acetyltransferase: CI789_03255.
  2-Oxobutanoate <=> Propanoyl-CoA. 2-Oxobutanoate + CoA <=> Propanoyl-CoA + Formate (R06987, EC 2.3.1.54). Catalysed by formate C-acetyltransferase: pflB (CI789_11150).
  Enzyme N6-(dihydrolipoyl)lysine => Enzyme N6-(lipoyl)lysine. Enzyme N6-(dihydrolipoyl)lysine + NAD+ <=> Enzyme N6-(lipoyl)lysine + NADH + H+ (R07618, EC 1.8.1.4). Catalysed by dihydrolipoyl dehydrogenase: lpdA (CI789_14710).
  Propanoate <=> Propanoyl phosphate. ATP + Propanoate <=> ADP + Propanoyl phosphate (R01353, EC 2.7.2.1). Catalysed by acetate kinase: CI789_03260.
  Propenoyl-CoA => Propanoyl-CoA. Propanoyl-CoA + NADP+ <=> Propenoyl-CoA + NADPH + H+ (R00919, EC 1.3.1.-). Catalysed by acrylyl-CoA reductase (NADPH): CI789_20795.
  beta-Alanine <=> 3-Oxopropanoate. beta-Alanine + 2-Oxoglutarate <=> 3-Oxopropanoate + L-Glutamate (R00908, EC 2.6.1.19). Catalysed by 4-aminobutyrate aminotransferase: CI789_03250; 4-aminobutyrate aminotransferase / (S)-3-amino-2-methylpropionate transaminase / 5-aminovalerate transaminase: gabT (CI789_04870), CI789_09965.
  Acetyl-CoA => Malonyl-CoA. ATP + Acetyl-CoA + HCO3- <=> ADP + Orthophosphate + Malonyl-CoA (R00742, EC 6.4.1.2). Catalysed by acetyl-CoA carboxylase, biotin carboxylase subunit: accC (CI789_20770); acetyl-CoA carboxylase carboxyl transferase subunit alpha: accA (CI789_14380); acetyl-CoA carboxylase carboxyl transferase subunit beta: accD (CI789_03185); acetyl-CoA carboxylase biotin carboxyl carrier protein: accB (CI789_20775).
  (S)-Methylmalonate semialdehyde => Propanoyl-CoA. (S)-Methylmalonate semialdehyde + CoA + NAD+ <=> Propanoyl-CoA + CO2 + NADH + H+ (R00935, EC 1.2.1.27). Catalysed by malonate-semialdehyde dehydrogenase (acetylating) / methylmalonate-semialdehyde dehydrogenase: mmsA.
  Succinate <=> Succinyl-CoA. ATP + Succinate + CoA <=> ADP + Orthophosphate + Succinyl-CoA (R00405, EC 6.2.1.5). Catalysed by succinyl-CoA synthetase alpha subunit: CI789_12310; succinyl-CoA synthetase beta subunit: CI789_12315.
  Glycerone phosphate => Methylglyoxal. Glycerone phosphate <=> Methylglyoxal + Orthophosphate (R01016, EC 4.2.3.3). Catalysed by methylglyoxal synthase: CI789_10885.
  Methylglyoxal => Hydroxyacetone. Methylglyoxal + NADPH + H+ <=> Hydroxyacetone + NADP+ (R02528, EC 1.1.1.-). Catalysed by NADP-dependent alcohol dehydrogenase: CI789_21850.
  Hydroxyacetone => Propane-1,2-diol. Propane-1,2-diol + NAD+ <=> Hydroxyacetone + NADH + H+ (R10717, EC 1.1.1.6). Catalysed by glycerol dehydrogenase: CI789_06485.
  (S)-Lactaldehyde <=> Methylglyoxal. (S)-Lactaldehyde + NAD+ <=> Methylglyoxal + NADH + H+ (R10715, EC 1.1.1.6). Catalysed by glycerol dehydrogenase: CI789_06485.

The pathway described above: Propanoate metabolism - Erwinia persicina
KEGG pathway epe00640
Class: Metabolism > Carbohydrate metabolism
